TRNA-queuosine biosynthesis in Pectobacterium carotovorum subsp. carotovorum PC1

Class: tRNA modification. Proteins placed by automatic annotation (unreviewed entries).

Member: epoxyqueuosine reductase (EC 1.17.99.6). Genes: queH (PC1_1532, C6DDW3), queG (PC1_3728, C6DFK4)
  epoxyqueuosine(34) in tRNA + AH2 = queuosine(34) in tRNA + A + H2O [RHEA:32159]
